Menaquinone biosynthesis in Arthrobacter psychrolactophilus

Class: Quinol/quinone metabolism. Proteins placed by automatic annotation (unreviewed entries).

Sub-pathway: menaquinol from 1,4-dihydroxy-2-naphthoate
Step 1 of 2: 1,4-dihydroxy-2-naphthoate polyprenyltransferase (EC 2.5.1.74). Genes: menA (CVS30_01330, A0A2V5JIS8)
  an all-trans-polyprenyl diphosphate + 1,4-dihydroxy-2-naphthoate + H(+) = a 2-demethylmenaquinol + CO2 + diphosphate [RHEA:26478]
Step 2 of 2: demethylmenaquinone methyltransferase (EC 2.1.1.163). Genes: menG (CVS30_07375, A0A2V5IRE5), menG (CVS30_01530, A0A2V5IUM9)
  a 2-demethylmenaquinol + S-adenosyl-L-methionine = a menaquinol + S-adenosyl-L-homocysteine + H(+) [RHEA:42640]

Not placed at a step:
Member: o-succinylbenzoate synthase (EC 4.2.1.113). Genes: menC (CVS30_01500, A0A2V5JA90)
  (1R,6R)-6-hydroxy-2-succinyl-cyclohexa-2,4-diene-1-carboxylate = 2-succinylbenzoate + H2O [RHEA:10196]
Member: 2-succinyl-5-enolpyruvyl-6-hydroxy-3-cyclohexene-1-carboxylic-acid synthase (EC 2.2.1.9). Genes: menD (CVS30_01505, A0A2V5IVW1)
  isochorismate + 2-oxoglutarate + H(+) = 5-enolpyruvoyl-6-hydroxy-2-succinyl-cyclohex-3-ene-1-carboxylate + CO2 [RHEA:25593]
Member: 1,4-dihydroxy-2-naphthoyl-CoA synthase (EC 4.1.3.36). Genes: menB (CVS30_01340, A0A2V5IUK5)
  2-succinylbenzoyl-CoA + H(+) = 1,4-dihydroxy-2-naphthoyl-CoA + H2O [RHEA:26562]
